Organism: Zea mays NC350
Source: MaizeGDB_E2P2_NC350 E2P2 pathway table (computationally predicted pathway/genome database)

Steps:
1. ATP + L-aspartate + L-glutamine + H2O => AMP + diphosphate + L-asparagine + L-glutamate + H+ (EC 6.3.5.4)
   enzyme: asparagine synthase (glutamine-hydrolyzing), encoded by Zm00036ab013920, Zm00036ab013930, Zm00036ab014000, Zm00036ab030050, Zm00036ab037080, Zm00036ab037090, Zm00036ab037100, Zm00036ab167770, Zm00036ab171130, Zm00036ab173550, Zm00036ab245500, Zm00036ab257910, Zm00036ab288980, Zm00036ab346370, Zm00036ab360870, Zm00036ab360880, Zm00036ab391020, Zm00036ab392780, Zm00036ab392790, Zm00036ab407680, Zm00036ab442360

Genes (21): Zm00036ab013920, Zm00036ab013930, Zm00036ab014000, Zm00036ab030050, Zm00036ab037080, Zm00036ab037090, Zm00036ab037100, Zm00036ab167770, Zm00036ab171130, Zm00036ab173550, Zm00036ab245500, Zm00036ab257910, Zm00036ab288980, Zm00036ab346370, Zm00036ab360870, Zm00036ab360880, Zm00036ab391020, Zm00036ab392780, Zm00036ab392790, Zm00036ab407680, Zm00036ab442360

Pathway name: L-asparagine biosynthesis I

Identifier: ASPARAGINE-BIOSYNTHESIS
Pathway class: L-asparagine Biosynthesis
Linked pathways: L-aspartate -> L-aspartate biosynthesis
Evidence in the reference record: experimental

Summary (from the reference record of this pathway):
In addition to be a building block for protein synthesis, asparagine, along with glutamate, glutamine, and aspartate are used to transport nitrogen through out the plant, and they represent 70% total free amino acids in Arabidopsis. Nitrogen is first assimilated from the soil into glutamine and glutamate via glutamine synthetase and glutamate synthase, and later into aspartate and asparagine via aspartate aminotransferase and asparagine synthetase. There are six genes in Arabidopsis that encode aspartate aminotransferase, two for the cytosolic isoform (ASP2 and ASP4), two (ASP5 and AtAAT) for the chloroplast, one (ASP1) for mitochondrial, and one (ASP3) for peroxisomal. ASP2 encodes the major cytosolic isoform. It is responsible for synthesizing the bulk of aspartate in the light, which supplies the precursor for asparagine synthesis in the dark[PMID 12068109]. The chloroplast, mitochondrial and peroxisomal isoforms, along with malate dehydrogenase, are predicted to be involved in shuttling reducing powers (NADH) between subcellular compartments via the malate-aspartate shuttle[PMID 16623902]. There are three genes in Arabidopsis encoding asparagine synthetase. ASN1 and ASN2 are the predominantly expressed genes, and they are mainly detected in the shoots. ASN1 is indicated to be involved in asparagine synthesis in the dark, for nitrogen storage and transport. ASN2 is predicted to be involved in asparagine synthesis in the light, for protein biosynthesis, or for ammonia detoxification under ammonia rich conditions[PMID 9881155].
